One subsystem of AGORA2 Clostridium baratii 796 15, a genome-scale metabolic model of Clostridium baratii 796 15, version 2.01: 12 reactions and 13 genes.

1. Amylomaltase (maltotriose), EC 2.4.1.25
   Maltose + maltotriose => D-glucose + Maltotetraose  (cytosol)
   Genes: A1M12_RS12245

2. beta-glucosidase (methyl-alpha-D-glucoside), EC 3.2.1.21
   Water + alpha-Methyl-D-glucoside <=> D-glucose + methanol  (cytosol)
   Genes: A1M12_RS08625 or A1M12_RS12655 or A1M12_RS06445 or A1M12_RS13535

3. beta-glucosidase, EC 3.2.1.21
   Water + beta-Methylglucoside <=> D-glucose + methanol  (cytosol)
   Genes: A1M12_RS13535 or A1M12_RS06445 or A1M12_RS08625 or A1M12_RS12655

4. Amylomaltase (maltotetraose), EC 2.4.1.25
   Maltose + Maltotetraose => D-glucose + maltopentaose  (cytosol)
   Genes: A1M12_RS12245

5. Amylomaltase (maltopentaose), EC 2.4.1.25
   Maltose + maltopentaose => D-glucose + Maltohexaose  (cytosol)
   Genes: A1M12_RS12245

6. Amylomaltase (maltohexaose), EC 2.4.1.25
   Maltose + Maltohexaose => D-glucose + maltoheptaose  (cytosol)
   Genes: A1M12_RS12245

7. 1,4-beta-D-Glucan glucohydrolase, EC 3.2.1.21
   cellobiose + Water => 2 D-glucose  (cytosol)
   Genes: A1M12_RS12655 or A1M12_RS08625 or A1M12_RS06445 or A1M12_RS13535

8. beta-fructofuranosidase, EC 3.2.1.26
   Water + Sucrose 6-phosphate => D-Fructose + D-Glucose 6-phosphate  (cytosol)
   Genes: A1M12_RS01505 or A1M12_RS13685

9. glycogen synthase (ADPGlc), EC 2.4.1.21
   ADP alpha-D-glucoside(2-) => ADP + Glycogen + proton  (cytosol)
   Genes: A1M12_RS10605 or A1M12_RS04500

10. glycogen phosphorylase
   Glycogen + hydrogenphosphate => D-Glucose 1-phosphate  (cytosol)
   Genes: A1M12_RS10600 or A1M12_RS04495

11. Alpha-Glucosidase, EC 3.2.1.20
   Water + Maltose => 2 D-glucose  (cytosol)
   Genes: A1M12_RS10850

12. maltose-6-phosphate hydrolase, EC 3.2.1.122
   Water + Maltose 6-phosphate => D-Glucose 6-phosphate + D-glucose  (cytosol)
   Genes: A1M12_RS04480

Genes: A1M12_RS12245, A1M12_RS12655, A1M12_RS08625, A1M12_RS06445, A1M12_RS13535, A1M12_RS01505, A1M12_RS13685, A1M12_RS10600, A1M12_RS04495, A1M12_RS10605, A1M12_RS04500, A1M12_RS10850, A1M12_RS04480

Subsystem: Starch and sucrose metabolism